FMN biosynthesis in Chryseobacterium oleae

Class: Cofactor biosynthesis. Proteins placed by automatic annotation (unreviewed entries).

Sub-pathway: FMN from riboflavin (ATP route)
Step 1 of 1: riboflavin kinase (EC 2.7.1.26); FAD synthase (EC 2.7.7.2). Genes: SAMN05421594_0020 (A0A1I4V8I8)
  riboflavin + ATP = FMN + ADP + H(+) [RHEA:14357]
  FMN + ATP + H(+) = FAD + diphosphate [RHEA:17237]
